# Phosphotransferase system (PTS) - Rhodomicrobium vannielii
KEGG pathway rva02060
Organism: Rhodomicrobium vannielii (Prokaryotes > Bacteria > Alphaproteobacteria > Rhodomicrobium)
Projected from a reference pathway through KEGG orthologs, so not all of it need apply to this organism.
Class: Environmental Information Processing > Membrane transport

The phosphoenolpyruvate (PEP)-dependent phosphotransferase system (PTS) is a major mechanism used by bacteria for uptake of carbohydrates, particularly hexoses, hexitols, and disaccharides, where the source of energy is from PEP. The PTS consists of two general components, enzyme I (EI) and histidine phosphocarrier protein (HPr), and of membrane-bound sugar specific permeases (enzymes II). Each enzyme II (EII) complex consists of one or two hydrophobic integral membrane domains (domains C and D) and two hydrophilic domains (domains A and B). EII complexes may exist as distinct proteins or as a single multidomain protein. The PTS catalyzes the uptake of carbohydrates and their conversion into their respective phosphoesters during transport. There are four successive phosphoryl transfers in the PTS. Initial autophosphorylation of EI, using PEP as a substrate, is followed by transfer of the phosphoryl group from EI to HPr. EIIA catalyzes the self-phosphoryl transfer from HPr after which the phosphoryl group is transferred to histidine or cysteine residues of EIIB. The sugar is transported through the membrane-bound EIIC and is phosphorylated by the appropriate sugar-specific EIIB.

## Interactions and regulation (reference wiring, genes placed by orthology)
* Rvan_0654 [ptsH] activates Rvan_0655 [manXa] by phosphorylation.
* Rvan_0655 [manXa] is linked to D-Mannose 6-phosphate (relation type not given).
* D-Mannose is linked to Rvan_0655 [manXa] (relation type not given).
* Nitrogen is linked to Rvan_0531 [ptsN] (relation type not given).

## Genes
* Rvan_0654: Phosphotransferase system, phosphocarrier protein HPr [K02784]
* Rvan_0655: PTS system fructose subfamily IIA component [K02793; EC 2.7.1.191]
* Rvan_2732: PTSINtr with GAF domain, PtsP [K08484; EC 2.7.3.9]
* Rvan_0531: putative PTS IIA-like nitrogen-regulatory protein PtsN [K02806; EC 2.7.1.-]
